Phenylalanine metabolism - Parvularcula bermudensis
KEGG pathway pbr00360
Organism: Parvularcula bermudensis (Prokaryotes > Bacteria > Alphaproteobacteria > Parvularcula)
The steps and any description are KEGG's general ones. This genome's genes are matched to them by orthology.
Only part of this genome's gene assignments is listed here.
Class: Metabolism > Amino acid metabolism

## Reactions
trans-Cinnamate => cis-3-(3-Carboxyethenyl)-3,5-cyclohexadiene-1,2-diol. trans-Cinnamate + Oxygen + NADH + H+ <=> cis-3-(3-Carboxyethenyl)-3,5-cyclohexadiene-1,2-diol + NAD+ (R06783, EC 1.14.12.19). Catalysed by 3-phenylpropionate/trans-cinnamate dioxygenase ferredoxin reductase component: PB2503_11479.
(3S)-3-Hydroxyadipyl-CoA => 3-Oxoadipyl-CoA. (3S)-3-Hydroxyadipyl-CoA + NAD+ <=> 3-Oxoadipyl-CoA + NADH + H+ (R06941, EC 1.1.1.157). Catalysed by 3-hydroxybutyryl-CoA dehydrogenase: PB2503_05247.
Phenylpropanoate => cis-3-(Carboxy-ethyl)-3,5-cyclo-hexadiene-1,2-diol. Phenylpropanoate + Oxygen + NADH + H+ <=> cis-3-(Carboxy-ethyl)-3,5-cyclo-hexadiene-1,2-diol + NAD+ (R06782, EC 1.14.12.19). Catalysed by 3-phenylpropionate/trans-cinnamate dioxygenase ferredoxin reductase component: PB2503_11479.
Phenylpyruvate <=> L-Phenylalanine. L-Phenylalanine + 2-Oxoglutarate <=> Phenylpyruvate + L-Glutamate (R00694, EC 2.6.1.1, 2.6.1.57, 2.6.1.9). Catalysed by aspartate aminotransferase: PB2503_00807; histidinol-phosphate aminotransferase: PB2503_02802, PB2503_08454; aromatic-amino-acid transaminase: PB2503_07814.
L-Phenylalanine => 2-Phenylacetamide. L-Phenylalanine + Oxygen <=> 2-Phenylacetamide + CO2 (R00698, EC 1.11.1.21). Catalysed by catalase-peroxidase: PB2503_01702.
Phenethylamine <=> Phenylacetaldehyde. Phenethylamine + Oxygen + H2O <=> Phenylacetaldehyde + Ammonia + Hydrogen peroxide (R02613, EC 1.4.3.4). Catalysed by monoamine oxidase: PB2503_05507.
